L-arabinose degradation via L-ribulose in Segetibacter aerophilus

Class: Carbohydrate degradation. Proteins placed by automatic annotation (unreviewed entries).

Sub-pathway: D-xylulose 5-phosphate from L-arabinose (bacterial route)
Step 1 of 3: L-arabinose isomerase (EC 5.3.1.4). Genes: araA (SAE01_05490, A0A512B7V8)
  beta-L-arabinopyranose = L-ribulose [RHEA:14821]
Step 2 of 3: ribulokinase (EC 2.7.1.16). Genes: araB (SAE01_05470, A0A512B7W5)
  L-ribulose + ATP = L-ribulose 5-phosphate + ADP + H(+) [RHEA:22072]
